Organism: Mus musculus (translated from human by orthology)
Evidence: text mining, prediction, high-throughput screens or automatic expansion of pathway diagrams; not curated as such by hand

Text-mined or predicted regulation:
- Transcription factors without a cited paper, each regulates transcription of [this gene product]: Ctcf, E2f1, Egr1, Esr1, Ets1, Gata2, Stat1, Tfap2c [PAZAR, DoRothEA confidence D]; Foxa1 [ARACNe-GTEx, PAZAR, DoRothEA confidence D]

Target: Prss22
Identifier: Q9ER10
Protein name: Brain-specific serine protease 4